Vesicle trafficking > endocytic trafficking > ESCRT-mediated sorting > ESCRT-III complex > component VPS20
Cucumis sativus L., MapMan bin assignment (PLAZA 5.0)

Identifier: 22.4.1.3.1
Parent bin: Vesicle trafficking > endocytic trafficking > ESCRT-mediated sorting > ESCRT-III complex

Genes assigned to this bin (1):
- CsaV3_4G030940
